Pathway: Phenylalanine, tyrosine and tryptophan biosynthesis - Yersinia fenwicki NZRM 4767
KEGG pathway yfe00400
Organism: Yersinia fenwicki NZRM 4767
The steps and any description are KEGG's general ones. This genome's genes are matched to them by orthology.
Only part of this genome's gene assignments is listed here.
Class: Metabolism > Amino acid metabolism

## Tyrosine biosynthesis, chorismate => HPP => tyrosine (module M00025, partly present)
Step 1: Chorismate <=> Prephenate (R01715, EC 5.4.99.5). Catalysed by chorismate mutase / prephenate dehydrogenase: tyrA (ACF3VQ_16020).
Step 2: Prephenate <=> 3-(4-Hydroxyphenyl)pyruvate. Prephenate + NAD+ <=> 3-(4-Hydroxyphenyl)pyruvate + CO2 + NADH + H+ (R01728, EC 1.3.1.12). Catalysed by chorismate mutase / prephenate dehydrogenase: tyrA.
Step 3: 3-(4-Hydroxyphenyl)pyruvate <=> L-Tyrosine. L-Tyrosine + 2-Oxoglutarate <=> 3-(4-Hydroxyphenyl)pyruvate + L-Glutamate (R00734, EC 2.6.1.9). Catalysed by histidinol-phosphate aminotransferase: hisC (ACF3VQ_13535).

## Further reactions
- 2-Dehydro-3-deoxy-D-arabino-heptonate 7-phosphate => 3-Dehydroquinate. 2-Dehydro-3-deoxy-D-arabino-heptonate 7-phosphate <=> 3-Dehydroquinate + Orthophosphate (R03083, EC 4.2.3.4). Catalysed by 3-dehydroquinate synthase: aroB (ACF3VQ_00990).
- Phenylpyruvate <=> L-Phenylalanine. L-Phenylalanine + 2-Oxoglutarate <=> Phenylpyruvate + L-Glutamate (R00694, EC 2.6.1.9). Catalysed by histidinol-phosphate aminotransferase: hisC.
